TCA cycle in Rhodophyticola CCM32

Genome GCF_004751985.1 (Alphaproteobacteria); 12 of 16 orthologous groups present.

- GltA, Citrate synthase (COG0372; EC 2.3.3.16): E2K80_RS08335 (WP_135374458.1, 430 aa)
  oxaloacetate + acetyl-CoA + H2O = citrate + CoA + H(+)
- AcnA, Aconitase A (COG1048; EC 4.2.1.3): E2K80_RS04250 (WP_135373087.1, 896 aa)
  citrate = D-threo-isocitrate
- Icd, Isocitrate dehydrogenase (COG0538; EC 1.1.1.42): E2K80_RS06330 (WP_135373792.1, 404 aa)
  D-threo-isocitrate + NADP(+) = 2-oxoglutarate + CO2 + NADPH
- LeuB, Isocitrate dehydrogenase (COG0473; EC 1.1.1.42): E2K80_RS13905 (WP_135375543.1, 367 aa)
  D-threo-isocitrate + NADP(+) = 2-oxoglutarate + CO2 + NADPH
- SucA, 2-oxoglutarate dehydrogenase complex, dehydrogenase (E1) component (COG0567; EC 1.2.4.2): E2K80_RS02020 (WP_135372280.1, 987 aa)
  N(6)-[(R)-lipoyl]-L-lysyl-[protein] + 2-oxoglutarate + H(+) = N(6)-[(R)-S(8)-succinyldihydrolipoyl]-L-lysyl-[protein] + CO2
- SucD, Succinyl-CoA synthetase, alpha subunit (COG0074; EC 6.2.1.5): E2K80_RS02015 (WP_135372278.1, 293 aa)
  succinate + ATP + CoA = succinyl-CoA + ADP + phosphate
- SucC, Succinyl-CoA synthetase, beta subunit (COG0045; EC 6.2.1.5): E2K80_RS02005 (WP_135372274.1, 397 aa)
  succinate + ATP + CoA = succinyl-CoA + ADP + phosphate
- SdhA, Succinate dehydrogenase, flavoprotein subunit (COG1053; EC 1.3.5.1): E2K80_RS01960 (WP_135372256.1, 602 aa)
  a quinone + succinate = fumarate + a quinol
- SdhB/FrdB, Succinate dehydrogenase, Fe-S protein subunit (COG0479; EC 1.3.5.1): E2K80_RS01940 (WP_135372248.1, 259 aa)
  a quinone + succinate = fumarate + a quinol
- FumC, Fumarase hydratase, class II (COG0114; EC 4.2.1.2): E2K80_RS08010 (WP_135374354.1, 463 aa)
  (S)-malate = fumarate + H2O
- Mdh, Malate dehydrogenase (COG0039; EC 1.1.1.37): E2K80_RS01995 (WP_135372270.1, 320 aa)
  (S)-malate + NAD(+) = oxaloacetate + NADH + H(+)
- AllD, Malate dehydrogenase (COG2055; EC 1.1.1.37): E2K80_RS00685 (WP_135371821.1, 283 aa), E2K80_RS03700 (WP_135372893.1, 362 aa)
  (S)-malate + NAD(+) = oxaloacetate + NADH + H(+)
Not found in this genome: AcnB (COG1049), IcdM (COG2838), TtdA (COG1951), FumA (COG1838)
